# Glyma.19G222200 targets (part 2 of 2)

Organism: Glycine max
Source: PlantRegMap
Method: promoter scan with the factor's binding motif, no further support

Genes with the motif in their promoter, continued:
Glyma.10G281200, Glyma.10G286200, Glyma.10G290100, Glyma.10G295100, Glyma.10G297600, Glyma.10G298500, Glyma.11G002100, Glyma.11G003900, Glyma.11G005100, Glyma.11G007500, Glyma.11G010000, Glyma.11G010100, Glyma.11G010600, Glyma.11G014300, Glyma.11G015700, Glyma.11G016500, Glyma.11G016600, Glyma.11G020400, Glyma.11G021700, Glyma.11G026900, Glyma.11G029100, Glyma.11G030800, Glyma.11G036000, Glyma.11G037500, Glyma.11G038800,
Glyma.11G039800, Glyma.11G043100, Glyma.11G044500, Glyma.11G044900, Glyma.11G047100, Glyma.11G050300, Glyma.11G052200, Glyma.11G053600, Glyma.11G054100, Glyma.11G063500, Glyma.11G063700, Glyma.11G064200, Glyma.11G068600, Glyma.11G071200, Glyma.11G074700, Glyma.11G078700, Glyma.11G078900, Glyma.11G081500, Glyma.11G084500, Glyma.11G084800, Glyma.11G085500, Glyma.11G087100, Glyma.11G090000, Glyma.11G093400, Glyma.11G097300,
Glyma.11G097400, Glyma.11G102900, Glyma.11G104700, Glyma.11G105100, Glyma.11G107300, Glyma.11G107700, Glyma.11G108600, Glyma.11G110200, Glyma.11G110500, Glyma.11G110800, Glyma.11G122000, Glyma.11G122400, Glyma.11G125200, Glyma.11G128300, Glyma.11G129900, Glyma.11G133000, Glyma.11G135300, Glyma.11G138700, Glyma.11G138900, Glyma.11G142100, Glyma.11G146700, Glyma.11G147100, Glyma.11G149700, Glyma.11G149800, Glyma.11G151900,
Glyma.11G154200, Glyma.11G154700, Glyma.11G158900, Glyma.11G163700, Glyma.11G164600, Glyma.11G166000, Glyma.11G168700, Glyma.11G169100, Glyma.11G169500, Glyma.11G169600, Glyma.11G169700, Glyma.11G172000, Glyma.11G172400, Glyma.11G174700, Glyma.11G176600, Glyma.11G176900, Glyma.11G180800, Glyma.11G182000, Glyma.11G188200, Glyma.11G189300, Glyma.11G189400, Glyma.11G192700, Glyma.11G193500, Glyma.11G193800, Glyma.11G194100,
Glyma.11G194900, Glyma.11G197500, Glyma.11G199300, Glyma.11G199600, Glyma.11G199800, Glyma.11G200300, Glyma.11G200700, Glyma.11G202600, Glyma.11G206300, Glyma.11G208500, Glyma.11G209200, Glyma.11G210200, Glyma.11G211800, Glyma.11G212900, Glyma.11G213100, Glyma.11G213500, Glyma.11G214800, Glyma.11G215000, Glyma.11G215200, Glyma.11G215600, Glyma.11G219000, Glyma.11G223600, Glyma.11G225300, Glyma.11G228200, Glyma.11G228300,
Glyma.11G229200, Glyma.11G232000, Glyma.11G241700, Glyma.11G243000, Glyma.11G248600, Glyma.11G249100, Glyma.11G251700, Glyma.11G253300, Glyma.12G000300, Glyma.12G001800, Glyma.12G002000, Glyma.12G002800, Glyma.12G004600, Glyma.12G006500, Glyma.12G008000, Glyma.12G008600, Glyma.12G011000, Glyma.12G011700, Glyma.12G011800, Glyma.12G012600, Glyma.12G015600, Glyma.12G019500, Glyma.12G020600, Glyma.12G021700, Glyma.12G022000,
Glyma.12G022700, Glyma.12G024900, Glyma.12G029600, Glyma.12G033700, Glyma.12G034800, Glyma.12G034900, Glyma.12G035300, Glyma.12G035400, Glyma.12G035800, Glyma.12G036600, Glyma.12G044000, Glyma.12G045200, Glyma.12G045700, Glyma.12G047300, Glyma.12G047400, Glyma.12G048500, Glyma.12G049300, Glyma.12G050500, Glyma.12G050800, Glyma.12G051900, Glyma.12G052000, Glyma.12G052300, Glyma.12G054000, Glyma.12G055600, Glyma.12G056800,
Glyma.12G058400, Glyma.12G058800, Glyma.12G059400, Glyma.12G060000, Glyma.12G066200, Glyma.12G067000, Glyma.12G067100, Glyma.12G067600, Glyma.12G068900, Glyma.12G070000, Glyma.12G071500, Glyma.12G071700, Glyma.12G074800, Glyma.12G083500, Glyma.12G086300, Glyma.12G089600, Glyma.12G090100, Glyma.12G094600, Glyma.12G094800, Glyma.12G101500, Glyma.12G101600, Glyma.12G101700, Glyma.12G105000, Glyma.12G108700, Glyma.12G108800,
Glyma.12G110100, Glyma.12G110600, Glyma.12G111600, Glyma.12G114500, Glyma.12G116500, Glyma.12G117100, Glyma.12G117500, Glyma.12G119000, Glyma.12G120200, Glyma.12G122900, Glyma.12G124500, Glyma.12G125300, Glyma.12G125500, Glyma.12G126600, Glyma.12G127000, Glyma.12G128300, Glyma.12G129000, Glyma.12G130900, Glyma.12G135700, Glyma.12G137600, Glyma.12G139600, Glyma.12G140100, Glyma.12G140600, Glyma.12G140900, Glyma.12G141100,
Glyma.12G143000, Glyma.12G147800, Glyma.12G148100, Glyma.12G148600, Glyma.12G150300, Glyma.12G151300, Glyma.12G151700, Glyma.12G152900, Glyma.12G153300, Glyma.12G154200, Glyma.12G159600, Glyma.12G160200, Glyma.12G162400, Glyma.12G162500, Glyma.12G162700, Glyma.12G165700, Glyma.12G168300, Glyma.12G172900, Glyma.12G175300, Glyma.12G177400, Glyma.12G180100, Glyma.12G183700, Glyma.12G185600, Glyma.12G187800, Glyma.12G189100,
Glyma.12G190000, Glyma.12G191400, Glyma.12G191800, Glyma.12G200000, Glyma.12G202200, Glyma.12G205700, Glyma.12G209100, Glyma.12G210700, Glyma.12G210800, Glyma.12G212000, Glyma.12G213600, Glyma.12G217700, Glyma.12G218900, Glyma.12G219600, Glyma.12G223000, Glyma.12G223900, Glyma.12G226800, Glyma.12G229400, Glyma.12G231200, Glyma.12G232500, Glyma.12G232600, Glyma.12G232700, Glyma.12G234300, Glyma.12G235100, Glyma.12G237200,
Glyma.12G239000, Glyma.12G239900, Glyma.12G241000, Glyma.13G001900, Glyma.13G003700, Glyma.13G004300, Glyma.13G005400, Glyma.13G006400, Glyma.13G006700, Glyma.13G025700, Glyma.13G028700, Glyma.13G029600, Glyma.13G030500, Glyma.13G030900, Glyma.13G031200, Glyma.13G031900, Glyma.13G034100, Glyma.13G037800, Glyma.13G038700, Glyma.13G038800, Glyma.13G039000, Glyma.13G040600, Glyma.13G040700, Glyma.13G041200, Glyma.13G041900,
Glyma.13G044000, Glyma.13G046400, Glyma.13G049000, Glyma.13G058900, Glyma.13G059300, Glyma.13G059900, Glyma.13G061800, Glyma.13G062600, Glyma.13G064600, Glyma.13G065900, Glyma.13G068400, Glyma.13G069400, Glyma.13G071400, Glyma.13G072400, Glyma.13G072500, Glyma.13G072600, Glyma.13G073000, Glyma.13G073300, Glyma.13G074300, Glyma.13G074500, Glyma.13G078100, Glyma.13G078400, Glyma.13G080700, Glyma.13G081500, Glyma.13G083800,
Glyma.13G085000, Glyma.13G086200, Glyma.13G089500, Glyma.13G090300, Glyma.13G093100, Glyma.13G094300, Glyma.13G095900, Glyma.13G101500, Glyma.13G103200, Glyma.13G104700, Glyma.13G108000, Glyma.13G110100, Glyma.13G111600, Glyma.13G114400, Glyma.13G114500, Glyma.13G114800, Glyma.13G119700, Glyma.13G120300, Glyma.13G122100, Glyma.13G124600, Glyma.13G127400, Glyma.13G128900, Glyma.13G130500, Glyma.13G131100, Glyma.13G131300,
Glyma.13G131500, Glyma.13G134000, Glyma.13G134600, Glyma.13G136300, Glyma.13G136500, Glyma.13G137500, Glyma.13G137600, Glyma.13G138100, Glyma.13G142400, Glyma.13G144400, Glyma.13G147100, Glyma.13G148600, Glyma.13G149200, Glyma.13G149300, Glyma.13G151600, Glyma.13G156900, Glyma.13G159100, Glyma.13G160000, Glyma.13G161100, Glyma.13G161300, Glyma.13G165400, Glyma.13G165600, Glyma.13G166600, Glyma.13G169000, Glyma.13G171100,
Glyma.13G174700, Glyma.13G175500, Glyma.13G175900, Glyma.13G179300, Glyma.13G180500, Glyma.13G181300, Glyma.13G181600, Glyma.13G184600, Glyma.13G184900, Glyma.13G185900, Glyma.13G191600, Glyma.13G192600, Glyma.13G193900, Glyma.13G195400, Glyma.13G195600, Glyma.13G197800, Glyma.13G203200, Glyma.13G205200, Glyma.13G209300, Glyma.13G209900, Glyma.13G215300, Glyma.13G215900, Glyma.13G218200, Glyma.13G220000, Glyma.13G220500,
Glyma.13G220800, Glyma.13G224100, Glyma.13G226100, Glyma.13G228700, Glyma.13G233200, Glyma.13G240700, Glyma.13G241200, Glyma.13G243000, Glyma.13G243200, Glyma.13G246300, Glyma.13G247600, Glyma.13G254000, Glyma.13G254200, Glyma.13G259300, Glyma.13G261400, Glyma.13G267200, Glyma.13G268100, Glyma.13G268500, Glyma.13G273300, Glyma.13G273700, Glyma.13G275300, Glyma.13G279100, Glyma.13G282900, Glyma.13G284500, Glyma.13G288300,
Glyma.13G289800, Glyma.13G291100, Glyma.13G292200, Glyma.13G293700, Glyma.13G295200, Glyma.13G297100, Glyma.13G297400, Glyma.13G299800, Glyma.13G301800, Glyma.13G303200, Glyma.13G304000, Glyma.13G309300, Glyma.13G314700, Glyma.13G316800, Glyma.13G317300, Glyma.13G323300, Glyma.13G324000, Glyma.13G324700, Glyma.13G325300, Glyma.13G328100, Glyma.13G328200, Glyma.13G330100, Glyma.13G330300, Glyma.13G330400, Glyma.13G330800,
Glyma.13G334200, Glyma.13G335700, Glyma.13G336600, Glyma.13G337300, Glyma.13G339900, Glyma.13G343500, Glyma.13G343900, Glyma.13G346700, Glyma.13G348400, Glyma.13G350500, Glyma.13G351900, Glyma.13G355000, Glyma.13G362800, Glyma.13G364200, Glyma.13G371500, Glyma.13G372000, Glyma.13G372500, Glyma.14G001600, Glyma.14G001800, Glyma.14G002300, Glyma.14G002500, Glyma.14G003600, Glyma.14G005700, Glyma.14G006600, Glyma.14G014900,
Glyma.14G015300, Glyma.14G017100, Glyma.14G018900, Glyma.14G019200, Glyma.14G022600, Glyma.14G027700, Glyma.14G032300, Glyma.14G032500, Glyma.14G036600, Glyma.14G038400, Glyma.14G041400, Glyma.14G042100, Glyma.14G042500, Glyma.14G042700, Glyma.14G042900, Glyma.14G047600, Glyma.14G049500, Glyma.14G050100, Glyma.14G051900, Glyma.14G052600, Glyma.14G054500, Glyma.14G055900, Glyma.14G057900, Glyma.14G058000, Glyma.14G058500,
Glyma.14G061000, Glyma.14G061500, Glyma.14G061600, Glyma.14G061800, Glyma.14G062600, Glyma.14G063600, Glyma.14G067900, Glyma.14G068300, Glyma.14G069200, Glyma.14G069400, Glyma.14G071400, Glyma.14G071500, Glyma.14G072100, Glyma.14G075400, Glyma.14G075900, Glyma.14G076300, Glyma.14G077800, Glyma.14G078000, Glyma.14G078900, Glyma.14G079700, Glyma.14G080500, Glyma.14G081100, Glyma.14G090600, Glyma.14G091100, Glyma.14G094400,
Glyma.14G096200, Glyma.14G096500, Glyma.14G096700, Glyma.14G097900, Glyma.14G098400, Glyma.14G100200, Glyma.14G104600, Glyma.14G105500, Glyma.14G105800, Glyma.14G107100, Glyma.14G107200, Glyma.14G108200, Glyma.14G109300, Glyma.14G113200, Glyma.14G115700, Glyma.14G116700, Glyma.14G116800, Glyma.14G117500, Glyma.14G118100, Glyma.14G118400, Glyma.14G119800, Glyma.14G121800, Glyma.14G122200, Glyma.14G122300, Glyma.14G125700,
Glyma.14G127200, Glyma.14G127900, Glyma.14G129500, Glyma.14G133800, Glyma.14G135600, Glyma.14G137400, Glyma.14G138900, Glyma.14G139800, Glyma.14G144100, Glyma.14G146900, Glyma.14G147700, Glyma.14G149700, Glyma.14G150300, Glyma.14G150600, Glyma.14G152700, Glyma.14G158000, Glyma.14G158400, Glyma.14G167300, Glyma.14G167700, Glyma.14G169900, Glyma.14G170200, Glyma.14G170400, Glyma.14G173200, Glyma.14G174800, Glyma.14G176100,
Glyma.14G176400, Glyma.14G177400, Glyma.14G178100, Glyma.14G180900, Glyma.14G182100, Glyma.14G183600, Glyma.14G184700, Glyma.14G187000, Glyma.14G187500, Glyma.14G189300, Glyma.14G193700, Glyma.14G193900, Glyma.14G194300, Glyma.14G196800, Glyma.14G197300, Glyma.14G200700, Glyma.14G202500, Glyma.14G203700, Glyma.14G207000, Glyma.14G208300, Glyma.14G209700, Glyma.14G210600, Glyma.14G212400, Glyma.14G219100, Glyma.14G222700,
Glyma.14G223700, Glyma.14G223800, Glyma.15G000400, Glyma.15G001600, Glyma.15G001700, Glyma.15G003600, Glyma.15G005000, Glyma.15G005200, Glyma.15G009000, Glyma.15G012700, Glyma.15G016000, Glyma.15G016100, Glyma.15G023600, Glyma.15G024800, Glyma.15G026300, Glyma.15G026800, Glyma.15G028700, Glyma.15G031100, Glyma.15G033200, Glyma.15G034100, Glyma.15G034800, Glyma.15G036500, Glyma.15G037300, Glyma.15G037700, Glyma.15G041000,
Glyma.15G041700, Glyma.15G043700, Glyma.15G044800, Glyma.15G045600, Glyma.15G045800, Glyma.15G047500, Glyma.15G047900, Glyma.15G052400, Glyma.15G055500, Glyma.15G057400, Glyma.15G064300, Glyma.15G070600, Glyma.15G073500, Glyma.15G074900, Glyma.15G075000, Glyma.15G077000, Glyma.15G078600, Glyma.15G082500, Glyma.15G082900, Glyma.15G083400, Glyma.15G083600, Glyma.15G083800, Glyma.15G085700, Glyma.15G087400, Glyma.15G097000,
Glyma.15G098200, Glyma.15G101700, Glyma.15G103700, Glyma.15G105600, Glyma.15G105900, Glyma.15G108300, Glyma.15G111100, Glyma.15G111500, Glyma.15G113000, Glyma.15G113600, Glyma.15G113900, Glyma.15G114700, Glyma.15G115200, Glyma.15G119300, Glyma.15G119600, Glyma.15G128500, Glyma.15G129200, Glyma.15G130400, Glyma.15G130700, Glyma.15G130800, Glyma.15G132300, Glyma.15G133900, Glyma.15G134600, Glyma.15G136600, Glyma.15G141000,
Glyma.15G145100, Glyma.15G145600, Glyma.15G147400, Glyma.15G150000, Glyma.15G150800, Glyma.15G152300, Glyma.15G152500, Glyma.15G156100, Glyma.15G156600, Glyma.15G158900, Glyma.15G161400, Glyma.15G161500, Glyma.15G166100, Glyma.15G166400, Glyma.15G168100, Glyma.15G172000, Glyma.15G173100, Glyma.15G173800, Glyma.15G173900, Glyma.15G177000, Glyma.15G179300, Glyma.15G179500, Glyma.15G180600, Glyma.15G181300, Glyma.15G182100,
Glyma.15G183300, Glyma.15G185800, Glyma.15G188200, Glyma.15G192300, Glyma.15G194800, Glyma.15G198700, Glyma.15G199500, Glyma.15G202000, Glyma.15G203300, Glyma.15G206300, Glyma.15G208600, Glyma.15G211800, Glyma.15G212200, Glyma.15G212600, Glyma.15G215200, Glyma.15G216500, Glyma.15G216600, Glyma.15G218100, Glyma.15G222000, Glyma.15G223500, Glyma.15G224700, Glyma.15G226000, Glyma.15G227800, Glyma.15G228500, Glyma.15G233300,
Glyma.15G234000, Glyma.15G238300, Glyma.15G238700, Glyma.15G241500, Glyma.15G241800, Glyma.15G243000, Glyma.15G243300, Glyma.15G244500, Glyma.15G250400, Glyma.15G252000, Glyma.15G253400, Glyma.15G256400, Glyma.15G258800, Glyma.15G267200, Glyma.15G269300, Glyma.15G269800, Glyma.15G269900, Glyma.16G002200, Glyma.16G007400, Glyma.16G008100, Glyma.16G009500, Glyma.16G012200, Glyma.16G012600, Glyma.16G013700, Glyma.16G016100,
Glyma.16G022600, Glyma.16G027800, Glyma.16G031000, Glyma.16G031700, Glyma.16G037400, Glyma.16G041000, Glyma.16G041300, Glyma.16G041700, Glyma.16G042400, Glyma.16G042800, Glyma.16G046700, Glyma.16G048700, Glyma.16G049300, Glyma.16G050500, Glyma.16G050900, Glyma.16G051400, Glyma.16G055400, Glyma.16G055600, Glyma.16G059400, Glyma.16G062800, Glyma.16G067100, Glyma.16G067300, Glyma.16G068400, Glyma.16G069200, Glyma.16G071300,
Glyma.16G071800, Glyma.16G072700, Glyma.16G075100, Glyma.16G076000, Glyma.16G076200, Glyma.16G076700, Glyma.16G077200, Glyma.16G077500, Glyma.16G078000, Glyma.16G078700, Glyma.16G079000, Glyma.16G081300, Glyma.16G081400, Glyma.16G081900, Glyma.16G082800, Glyma.16G084000, Glyma.16G084700, Glyma.16G089200, Glyma.16G090000, Glyma.16G090500, Glyma.16G090800, Glyma.16G093400, Glyma.16G093600, Glyma.16G094000, Glyma.16G095500,
Glyma.16G096300, Glyma.16G097100, Glyma.16G100100, Glyma.16G103400, Glyma.16G107300, Glyma.16G107500, Glyma.16G107700, Glyma.16G108800, Glyma.16G109600, Glyma.16G109900, Glyma.16G114700, Glyma.16G116000, Glyma.16G116300, Glyma.16G116800, Glyma.16G118300, Glyma.16G118700, Glyma.16G120300, Glyma.16G123400, Glyma.16G123800, Glyma.16G125400, Glyma.16G126300, Glyma.16G126900, Glyma.16G128100, Glyma.16G131300, Glyma.16G131700,
Glyma.16G132700, Glyma.16G133100, Glyma.16G135700, Glyma.16G141900, Glyma.16G143600, Glyma.16G144600, Glyma.16G148100, Glyma.16G149300, Glyma.16G150900, Glyma.16G155100, Glyma.16G156100, Glyma.16G160700, Glyma.16G162900, Glyma.16G166000, Glyma.16G166300, Glyma.16G172000, Glyma.16G172500, Glyma.16G174800, Glyma.16G175600, Glyma.16G180200, Glyma.16G182100, Glyma.16G182700, Glyma.16G182900, Glyma.16G183300, Glyma.16G184200,
Glyma.16G184300, Glyma.16G184800, Glyma.16G185200, Glyma.16G185400, Glyma.16G186200, Glyma.16G186400, Glyma.16G186500, Glyma.16G186700, Glyma.16G187300, Glyma.16G187800, Glyma.16G187900, Glyma.16G188400, Glyma.16G188700, Glyma.16G188800, Glyma.16G189500, Glyma.16G190000, Glyma.16G190600, Glyma.16G190800, Glyma.16G191300, Glyma.16G191500, Glyma.16G191700, Glyma.16G191900, Glyma.16G194800, Glyma.16G197600, Glyma.16G198000,
Glyma.16G198700, Glyma.16G199200, Glyma.16G201800, Glyma.16G202300, Glyma.16G202900, Glyma.16G207700, Glyma.16G208100, Glyma.16G208200, Glyma.16G211400, Glyma.16G211800, Glyma.16G212100, Glyma.16G213000, Glyma.16G215700, Glyma.16G216600, Glyma.16G217300, Glyma.16G218100, Glyma.16G218700, Glyma.16G221500, Glyma.17G004800, Glyma.17G006000, Glyma.17G010100, Glyma.17G011000, Glyma.17G017300, Glyma.17G018400, Glyma.17G019100,
Glyma.17G022600, Glyma.17G023000, Glyma.17G025200, Glyma.17G026600, Glyma.17G027800, Glyma.17G030200, Glyma.17G037200, Glyma.17G039100, Glyma.17G040800, Glyma.17G043400, Glyma.17G044600, Glyma.17G045200, Glyma.17G047700, Glyma.17G049700, Glyma.17G052800, Glyma.17G054500, Glyma.17G055100, Glyma.17G055400, Glyma.17G061000, Glyma.17G064300, Glyma.17G065300, Glyma.17G065400, Glyma.17G067400, Glyma.17G070400, Glyma.17G074900,
Glyma.17G079300, Glyma.17G085800, Glyma.17G089500, Glyma.17G091600, Glyma.17G091800, Glyma.17G094300, Glyma.17G095000, Glyma.17G096000, Glyma.17G096600, Glyma.17G097800, Glyma.17G101900, Glyma.17G104600, Glyma.17G105300, Glyma.17G107900, Glyma.17G109200, Glyma.17G109400, Glyma.17G111500, Glyma.17G111600, Glyma.17G117200, Glyma.17G119700, Glyma.17G122900, Glyma.17G123300, Glyma.17G124800, Glyma.17G131100, Glyma.17G132200,
Glyma.17G132900, Glyma.17G135200, Glyma.17G135900, Glyma.17G137200, Glyma.17G137300, Glyma.17G139600, Glyma.17G143700, Glyma.17G144200, Glyma.17G145400, Glyma.17G150600, Glyma.17G151300, Glyma.17G152300, Glyma.17G153900, Glyma.17G155300, Glyma.17G155800, Glyma.17G157100, Glyma.17G159200, Glyma.17G160700, Glyma.17G161300, Glyma.17G164300, Glyma.17G167400, Glyma.17G167500, Glyma.17G168300, Glyma.17G170400, Glyma.17G174400,
Glyma.17G174600, Glyma.17G176000, Glyma.17G177700, Glyma.17G178800, Glyma.17G179300, Glyma.17G181600, Glyma.17G181900, Glyma.17G182600, Glyma.17G183100, Glyma.17G185000, Glyma.17G188900, Glyma.17G194700, Glyma.17G195800, Glyma.17G198900, Glyma.17G200000, Glyma.17G200500, Glyma.17G201000, Glyma.17G201200, Glyma.17G203000, Glyma.17G203200, Glyma.17G206700, Glyma.17G207900, Glyma.17G209700, Glyma.17G210400, Glyma.17G211000,
Glyma.17G212000, Glyma.17G212100, Glyma.17G212300, Glyma.17G213500, Glyma.17G215400, Glyma.17G216900, Glyma.17G219700, Glyma.17G224700, Glyma.17G225800, Glyma.17G227600, Glyma.17G230800, Glyma.17G232100, Glyma.17G235700, Glyma.17G239200, Glyma.17G239900, Glyma.17G241000, Glyma.17G241600, Glyma.17G243400, Glyma.17G244500, Glyma.17G244600, Glyma.17G247400, Glyma.17G249800, Glyma.17G250800, Glyma.17G251700, Glyma.17G252000,
Glyma.17G255600, Glyma.17G255700, Glyma.17G257000, Glyma.17G262200, Glyma.18G001300, Glyma.18G003200, Glyma.18G003700, Glyma.18G006200, Glyma.18G009200, Glyma.18G018200, Glyma.18G020400, Glyma.18G023500, Glyma.18G026400, Glyma.18G026600, Glyma.18G026800, Glyma.18G029000, Glyma.18G029200, Glyma.18G030100, Glyma.18G031400, Glyma.18G033700, Glyma.18G037600, Glyma.18G038400, Glyma.18G040200, Glyma.18G040500, Glyma.18G043500,
Glyma.18G043700, Glyma.18G047900, Glyma.18G048600, Glyma.18G049800, Glyma.18G050600, Glyma.18G050900, Glyma.18G051500, Glyma.18G055500, Glyma.18G060500, Glyma.18G061900, Glyma.18G062800, Glyma.18G066200, Glyma.18G066400, Glyma.18G069500, Glyma.18G070700, Glyma.18G072600, Glyma.18G076200, Glyma.18G077400, Glyma.18G078300, Glyma.18G079300, Glyma.18G081300, Glyma.18G090200, Glyma.18G095900, Glyma.18G097200, Glyma.18G098200,
Glyma.18G102900, Glyma.18G104600, Glyma.18G105300, Glyma.18G106800, Glyma.18G107200, Glyma.18G109900, Glyma.18G111000, Glyma.18G112700, Glyma.18G113000, Glyma.18G115400, Glyma.18G118000, Glyma.18G119700, Glyma.18G126600, Glyma.18G126800, Glyma.18G128100, Glyma.18G128900, Glyma.18G129800, Glyma.18G130600, Glyma.18G131200, Glyma.18G134100, Glyma.18G134300, Glyma.18G136900, Glyma.18G138800, Glyma.18G139700, Glyma.18G139800,
Glyma.18G140300, Glyma.18G143600, Glyma.18G144100, Glyma.18G145100, Glyma.18G146200, Glyma.18G150300, Glyma.18G151500, Glyma.18G152900, Glyma.18G153800, Glyma.18G155000, Glyma.18G164600, Glyma.18G167200, Glyma.18G170200, Glyma.18G170600, Glyma.18G172500, Glyma.18G173700, Glyma.18G173900, Glyma.18G174000, Glyma.18G174100, Glyma.18G176500, Glyma.18G180100, Glyma.18G181000, Glyma.18G186900, Glyma.18G190000, Glyma.18G194100,
Glyma.18G196500, Glyma.18G197800, Glyma.18G197900, Glyma.18G198100, Glyma.18G198200, Glyma.18G199900, Glyma.18G200700, Glyma.18G201500, Glyma.18G202100, Glyma.18G204200, Glyma.18G205500, Glyma.18G207200, Glyma.18G209900, Glyma.18G210800, Glyma.18G212800, Glyma.18G214100, Glyma.18G214200, Glyma.18G217000, Glyma.18G221300, Glyma.18G222600, Glyma.18G222800, Glyma.18G226400, Glyma.18G229000, Glyma.18G229200, Glyma.18G229300,
Glyma.18G231200, Glyma.18G233200, Glyma.18G233600, Glyma.18G235500, Glyma.18G236400, Glyma.18G239800, Glyma.18G243200, Glyma.18G243800, Glyma.18G249200, Glyma.18G251000, Glyma.18G251900, Glyma.18G255100, Glyma.18G260500, Glyma.18G260800, Glyma.18G262000, Glyma.18G265200, Glyma.18G265600, Glyma.18G266100, Glyma.18G266300, Glyma.18G270700, Glyma.18G271400, Glyma.18G271500, Glyma.18G273900, Glyma.18G274200, Glyma.18G274700,
Glyma.18G274800, Glyma.18G277300, Glyma.18G278700, Glyma.18G279900, Glyma.18G280100, Glyma.18G282900, Glyma.18G283400, Glyma.18G293700, Glyma.18G294200, Glyma.18G295200, Glyma.18G295800, Glyma.18G296200, Glyma.18G298300, Glyma.18G298600, Glyma.19G000500, Glyma.19G002700, Glyma.19G002800, Glyma.19G006100, Glyma.19G006300, Glyma.19G010300, Glyma.19G010600, Glyma.19G013500, Glyma.19G015700, Glyma.19G016300, Glyma.19G016500,
Glyma.19G017300, Glyma.19G018800, Glyma.19G020400, Glyma.19G026500, Glyma.19G027600, Glyma.19G029900, Glyma.19G031000, Glyma.19G032600, Glyma.19G032900, Glyma.19G034900, Glyma.19G036900, Glyma.19G043100, Glyma.19G043200, Glyma.19G049200, Glyma.19G049800, Glyma.19G050000, Glyma.19G050200, Glyma.19G052100, Glyma.19G053200, Glyma.19G055800, Glyma.19G056100, Glyma.19G056300, Glyma.19G058500, Glyma.19G063600, Glyma.19G064300,
Glyma.19G068100, Glyma.19G068200, Glyma.19G068800, Glyma.19G070600, Glyma.19G071900, Glyma.19G073600, Glyma.19G074100, Glyma.19G076700, Glyma.19G078800, Glyma.19G079400, Glyma.19G082600, Glyma.19G083100, Glyma.19G084400, Glyma.19G085600, Glyma.19G086600, Glyma.19G088400, Glyma.19G088500, Glyma.19G090600, Glyma.19G090900, Glyma.19G092500, Glyma.19G095900, Glyma.19G097200, Glyma.19G099300, Glyma.19G099800, Glyma.19G100200,
Glyma.19G100400, Glyma.19G103200, Glyma.19G104400, Glyma.19G105800, Glyma.19G107200, Glyma.19G107300, Glyma.19G107500, Glyma.19G107600, Glyma.19G108100, Glyma.19G108300, Glyma.19G113300, Glyma.19G115700, Glyma.19G116500, Glyma.19G117700, Glyma.19G118600, Glyma.19G120100, Glyma.19G121600, Glyma.19G123400, Glyma.19G125000, Glyma.19G125700, Glyma.19G127500, Glyma.19G128200, Glyma.19G129700, Glyma.19G131000, Glyma.19G132100,
Glyma.19G134100, Glyma.19G135100, Glyma.19G135500, Glyma.19G136900, Glyma.19G137400, Glyma.19G139100, Glyma.19G139200, Glyma.19G149400, Glyma.19G150200, Glyma.19G150300, Glyma.19G150700, Glyma.19G159500, Glyma.19G160600, Glyma.19G162000, Glyma.19G164900, Glyma.19G165100, Glyma.19G168700, Glyma.19G171000, Glyma.19G175000, Glyma.19G175100, Glyma.19G176700, Glyma.19G176800, Glyma.19G179100, Glyma.19G180100, Glyma.19G182300,
Glyma.19G186700, Glyma.19G187200, Glyma.19G187500, Glyma.19G193200, Glyma.19G196100, Glyma.19G197100, Glyma.19G198700, Glyma.19G199800, Glyma.19G201300, Glyma.19G203300, Glyma.19G205300, Glyma.19G205400, Glyma.19G206500, Glyma.19G206700, Glyma.19G208500, Glyma.19G210800, Glyma.19G211400, Glyma.19G213000, Glyma.19G215700, Glyma.19G216000, Glyma.19G217700, Glyma.19G219100, Glyma.19G220000, Glyma.19G220600, Glyma.19G220900,
Glyma.19G221000, Glyma.19G221400, Glyma.19G224500, Glyma.19G225000, Glyma.19G225800, Glyma.19G225900, Glyma.19G227100, Glyma.19G229300, Glyma.19G230300, Glyma.19G231300, Glyma.19G233900, Glyma.19G238400, Glyma.19G239400, Glyma.19G239900, Glyma.19G241700, Glyma.19G242800, Glyma.19G243600, Glyma.19G244600, Glyma.19G244700, Glyma.19G247700, Glyma.19G248500, Glyma.19G248800, Glyma.19G251300, Glyma.19G253500, Glyma.19G257700,
Glyma.19G260300, Glyma.19G263600, Glyma.20G000600, Glyma.20G000900, Glyma.20G001100, Glyma.20G001900, Glyma.20G004600, Glyma.20G005700, Glyma.20G006200, Glyma.20G006700, Glyma.20G008400, Glyma.20G010600, Glyma.20G011400, Glyma.20G015400, Glyma.20G016100, Glyma.20G016800, Glyma.20G019600, Glyma.20G019900, Glyma.20G021300, Glyma.20G022100, Glyma.20G023400, Glyma.20G027000, Glyma.20G028700, Glyma.20G028900, Glyma.20G029200,
Glyma.20G029500, Glyma.20G029700, Glyma.20G032400, Glyma.20G032500, Glyma.20G032700, Glyma.20G033100, Glyma.20G034300, Glyma.20G034600, Glyma.20G037300, Glyma.20G038600, Glyma.20G039900, Glyma.20G040100, Glyma.20G044100, Glyma.20G044600, Glyma.20G046700, Glyma.20G048000, Glyma.20G048100, Glyma.20G048400, Glyma.20G048500, Glyma.20G049700, Glyma.20G052200, Glyma.20G054500, Glyma.20G057000, Glyma.20G058900, Glyma.20G060000,
Glyma.20G060900, Glyma.20G062900, Glyma.20G063100, Glyma.20G064800, Glyma.20G066400, Glyma.20G067800, Glyma.20G073300, Glyma.20G076600, Glyma.20G077400, Glyma.20G079400, Glyma.20G080300, Glyma.20G081500, Glyma.20G081800, Glyma.20G083900, Glyma.20G084600, Glyma.20G085200, Glyma.20G086800, Glyma.20G089000, Glyma.20G090600, Glyma.20G100700, Glyma.20G101300, Glyma.20G103800, Glyma.20G113800, Glyma.20G116200, Glyma.20G122900,
Glyma.20G124300, Glyma.20G124400, Glyma.20G124600, Glyma.20G125900, Glyma.20G126500, Glyma.20G127800, Glyma.20G128600, Glyma.20G128900, Glyma.20G130500, Glyma.20G133700, Glyma.20G136200, Glyma.20G139000, Glyma.20G139400, Glyma.20G139600, Glyma.20G142100, Glyma.20G142500, Glyma.20G144100, Glyma.20G145100, Glyma.20G146600, Glyma.20G147100, Glyma.20G154700, Glyma.20G162200, Glyma.20G162400, Glyma.20G163500, Glyma.20G165500,
Glyma.20G166900, Glyma.20G167000, Glyma.20G172600, Glyma.20G172900, Glyma.20G178600, Glyma.20G179500, Glyma.20G180200, Glyma.20G183300, Glyma.20G184200, Glyma.20G188200, Glyma.20G191300, Glyma.20G193200, Glyma.20G196300, Glyma.20G196600, Glyma.20G196900, Glyma.20G198800, Glyma.20G200300, Glyma.20G201700, Glyma.20G201900, Glyma.20G202100, Glyma.20G205500, Glyma.20G206600, Glyma.20G212600, Glyma.20G222400, Glyma.20G222500,
Glyma.20G224800, Glyma.20G224900, Glyma.20G229400, Glyma.20G233800, Glyma.20G236200, Glyma.20G239300, Glyma.20G241000, Glyma.20G241100, Glyma.20G241400, Glyma.20G249000, Glyma.U000400, Glyma.U000700, Glyma.U001000, Glyma.U002300, Glyma.U002900, Glyma.U006200, Glyma.U006400, Glyma.U006800, Glyma.U008100, Glyma.U010200, Glyma.U010900, Glyma.U012100, Glyma.U013400, Glyma.U018900, Glyma.U020100,
Glyma.U020200, Glyma.U022300, Glyma.U022500, Glyma.U033800, Glyma.U037000, Glyma.U041100, Glyma.U042000, Glyma.U044200
